Pathway: Linoleic acid metabolism - Lupinus angustifolius (narrow-leaved blue lupine)
KEGG pathway lang00591
Organism: Lupinus angustifolius (narrow-leaved blue lupine) (Eukaryotes > Plants > Eudicots > Pea family)
Genes are placed on KEGG's reference pathway by orthology. The organism may not use every step.
Class: Metabolism > Lipid metabolism

Reactions:
  Phosphatidylcholine => Linoleate. Phosphatidylcholine + H2O <=> 1-Acyl-sn-glycero-3-phosphocholine + Linoleate (R07064, EC 3.1.1.4). Catalysed by secretory phospholipase A2: 109351106, 109358080, 109332456; TAG lipase / steryl ester hydrolase / phospholipase A2 / LPA acyltransferase: 109348192, 109337240, 109341517.
  Linoleate => (9Z,11E)-(13S)-13-Hydroperoxyoctadeca-9,11-dienoic acid. Linoleate + Oxygen <=> (9Z,11E)-(13S)-13-Hydroperoxyoctadeca-9,11-dienoic acid (R03626, EC 1.13.11.12). Catalysed by lipoxygenase: 109334380, 109351540, 109351541, 109340657, 109351988, 109363322, 109325809, 109359905, 109332787.
  Linoleate => 9(S)-HPODE. Linoleate + Oxygen <=> 9(S)-HPODE (R07057, EC 1.13.11.58). Catalysed by linoleate 9S-lipoxygenase: 109329108, 109347874, 109351272, 109334172, 109346208, 109356561, 109342911, 109346835, 109345801, 109347840, 109347870, 109333451.
